External stimuli response > pathogen > defense mechanisms > systemic acquired resistance (SAR) > pipecolic acid metabolism > pipecolate oxidase (SOX)
Salvia bowleyana, MapMan bin assignment (PLAZA 5.0)

Identifier: 26.9.3.1.5.4
Parent bin: External stimuli response > pathogen > defense mechanisms > systemic acquired resistance (SAR) > pipecolic acid metabolism

Genes assigned to this bin (1):
- SalBow4G0906
